Organism: Digitaria exilis
Source: MapMan bin assignment (PLAZA 5.0)

Genes assigned to this bin (6):
Dexi5A01G0016030, Dexi3B01G0032900, Dexi3A01G0031530, Dexi5B01G0016240, Dexi3A01G0031550, Dexi3B01G0032940

MapMan bin: Amino acid metabolism > biosynthesis > shikimate family > shikimate pathway > 3-dehydroquinate dehydratase and shikimate dehydrogenase
Identifier: 4.1.5.1.3
Parent bin: Amino acid metabolism > biosynthesis > shikimate family > shikimate pathway
